Organism: Loa loa. Proteins placed by automatic annotation (unreviewed entries).

Sub-pathway: deamido-NAD(+) from nicotinate D-ribonucleotide
Step 1 of 1: nicotinate-nucleotide adenylyltransferase (EC 2.7.7.18); nicotinamide-nucleotide adenylyltransferase (EC 2.7.7.1). Genes: LOAG_01131 (A0A1I7VEL8)
  nicotinate beta-D-ribonucleotide + ATP + H(+) = deamido-NAD(+) + diphosphate [RHEA:22860]
  beta-nicotinamide D-ribonucleotide + ATP + H(+) = diphosphate + NAD(+) [RHEA:21360]

Sub-pathway: nicotinamide D-ribonucleotide from 5-phospho-alpha-D-ribose 1-diphosphate and nicotinamide
Step 1 of 1: nicotinamide phosphoribosyltransferase (EC 2.4.2.12). Genes: A0A1I7VH79
  beta-nicotinamide D-ribonucleotide + diphosphate = 5-phospho-alpha-D-ribose 1-diphosphate + nicotinamide + H(+) [RHEA:16149]

Sub-pathway: quinolinate from L-kynurenine
Step 2 of 3: kynureninase (EC 3.7.1.3). Genes: LOAG_17028 (A0A1I7V6F4)
  3-hydroxy-L-kynurenine + H2O = 3-hydroxyanthranilate + L-alanine + H(+) [RHEA:25143]
  L-kynurenine + H2O = anthranilate + L-alanine + H(+) [RHEA:16813]

Not placed at a step:
Other members. Genes: A0A1I7VHZ0

Pathway: NAD(+) biosynthesis (cofactor biosynthesis) in Loa loa.
